Pathway: DNA replication - Arthrobacter jinronghuae
KEGG pathway ajr03030
Organism: Arthrobacter jinronghuae (Prokaryotes > Bacteria > Actinomycetota > Arthrobacter)
The steps and any description are KEGG's general ones. This genome's genes are matched to them by orthology.
Only part of this genome's gene assignments is listed here.
Class: Genetic Information Processing > Replication and repair

Genes
- ligA (N2K98_05185): NAD-dependent DNA ligase LigA [K01972; EC 6.5.1.2]
- ligA (N2K98_08790): NAD-dependent DNA ligase LigA [K01972; EC 6.5.1.2]
- dnaB (N2K98_16980): replicative DNA helicase [K02314; EC 5.6.2.3]
- dnaG (N2K98_05435): DNA primase [K02316; EC 2.7.7.101]
- polA (N2K98_08770): DNA polymerase I [K02335; EC 2.7.7.7]
- dnaE (N2K98_06900): DNA polymerase III subunit alpha [K02337; EC 2.7.7.7]
- dnaN (N2K98_00010): DNA polymerase III subunit beta [K02338; EC 2.7.7.7]
- holA (N2K98_09625): DNA polymerase III subunit delta [K02340; EC 2.7.7.7]
- N2K98_02255: DNA polymerase III subunit delta' [K02341; EC 2.7.7.7]
- N2K98_11555: exonuclease domain-containing protein [K02342; EC 2.7.7.7]
- N2K98_12515: 3'-5' exonuclease [K02342; EC 2.7.7.7]
- N2K98_01060: DNA polymerase III subunit gamma and tau [K02343; EC 2.7.7.7]
- ssb (N2K98_10710): single-stranded DNA-binding protein [K03111]
- N2K98_10985: ribonuclease HII [K03470; EC 3.1.26.4]
- N2K98_10810: reverse transcriptase-like protein [K22316; EC 3.1.26.4, 3.1.3.73]
